Threonine biosynthesis in Acidocella MX-AZ03

Genome GCF_027626035.1 (Alphaproteobacteria); 2 of 3 orthologous groups present.

- SrkA, Homoserine kinase (COG2334; EC 2.7.1.39): GT370_RS17105 (WP_270184422.1, 616 aa), GT370_RS17110 (WP_270183438.1, 180 aa), GT370_RS19690 (WP_270183625.1, 229 aa)
  L-homoserine + ATP = O-phospho-L-homoserine + ADP + H(+)
- ThrC, Threonine synthase (COG0498; EC 4.2.3.1): GT370_RS16105 (WP_008494871.1, 464 aa)
  O-phospho-L-homoserine + H2O = L-threonine + phosphate
Not found in this genome: ThrB (COG0083)
